Pathway: Fructose and mannose metabolism - Ferrigenium straubiae
KEGG pathway fst00051
Organism: Ferrigenium straubiae (Prokaryotes > Bacteria > Betaproteobacteria > Ferrigenium)
Projected from a reference pathway through KEGG orthologs, so not all of it need apply to this organism.
Only part of this genome's gene assignments is listed here.
Class: Metabolism > Carbohydrate metabolism

Reactions
- GDP-mannose => GDP-4-dehydro-6-deoxy-D-mannose. GDP-mannose <=> GDP-4-dehydro-6-deoxy-D-mannose + H2O (R00888, EC 4.2.1.47). Catalysed by GDPmannose 4,6-dehydratase: gmd (ACRRNM_10460).
